Thiamine diphosphate biosynthesis in Sphingobium amiense

Class: Cofactor biosynthesis. Proteins placed by automatic annotation (unreviewed entries).

Sub-pathway: thiamine phosphate from 4-amino-2-methyl-5-diphosphomethylpyrimidine and 4-methyl-5-(2-phosphoethyl)-thiazole
Step 1 of 1: thiamine phosphate synthase (EC 2.5.1.3). Genes: thiE (SAMIE_1008590, A0A494W2J3)
  4-methyl-5-(2-phosphooxyethyl)-thiazole + 4-amino-2-methyl-5-(diphosphooxymethyl)pyrimidine + H(+) = thiamine phosphate + diphosphate [RHEA:22328]
  2-(2-carboxy-4-methylthiazol-5-yl)ethyl phosphate + 4-amino-2-methyl-5-(diphosphooxymethyl)pyrimidine + 2 H(+) = thiamine phosphate + CO2 + diphosphate [RHEA:47848]
  2-[(2R,5Z)-2-carboxy-4-methylthiazol-5(2H)-ylidene]ethyl phosphate + 4-amino-2-methyl-5-(diphosphooxymethyl)pyrimidine + 2 H(+) = thiamine phosphate + CO2 + diphosphate [RHEA:47844]

Sub-pathway: thiamine diphosphate from thiamine phosphate
Step 1 of 1: thiamine-phosphate kinase (EC 2.7.4.16). Genes: thiL (SAMIE_1027690, A0A494W7Z4)
  thiamine phosphate + ATP = thiamine diphosphate + ADP [RHEA:15913]

Not placed at a step:
Member: phosphomethylpyrimidine synthase (EC 4.1.99.17). Genes: thiC (SAMIE_1026620, A0A494W4L4)
  5-amino-1-(5-phospho-beta-D-ribosyl)imidazole + S-adenosyl-L-methionine = 4-amino-2-methyl-5-(phosphooxymethyl)pyrimidine + CO + 5'-deoxyadenosine + formate + L-methionine + 3 H(+) [RHEA:24840]
Member: thiazole synthase (EC 2.8.1.10). Genes: thiG (SAMIE_1000300, A0A494W8P8)
  [ThiS sulfur-carrier protein]-C-terminal-Gly-aminoethanethioate + 2-iminoacetate + 1-deoxy-D-xylulose 5-phosphate = [ThiS sulfur-carrier protein]-C-terminal Gly-Gly + 2-[(2R,5Z)-2-carboxy-4-methylthiazol-5(2H)-ylidene]ethyl phosphate + 2 H2O + H(+) [RHEA:26297]
Other members. Genes: SAMIE_1019670 (A0A494W566)
